L-arginine degradation via AST pathway in Legionella antarctica

Class: Amino-acid degradation. Proteins placed by automatic annotation (unreviewed entries).

Sub-pathway: L-glutamate and succinate from L-arginine
Step 2 of 5: N-succinylarginine dihydrolase (EC 3.5.3.23). Genes: astB (TUM19329_17880, A0A6F8T5J4)
  N(2)-succinyl-L-arginine + 2 H2O + 2 H(+) = N(2)-succinyl-L-ornithine + 2 NH4(+) + CO2 [RHEA:19533]
Step 4 of 5: succinylglutamate-semialdehyde dehydrogenase (EC 1.2.1.71). Genes: astD (TUM19329_17890, A0A6F8T4U6)
  N-succinyl-L-glutamate 5-semialdehyde + NAD(+) + H2O = N-succinyl-L-glutamate + NADH + 2 H(+) [RHEA:10812]
